MapMan bin: Carbohydrate metabolism > nucleotide sugar biosynthesis > nucleotide rhamnose biosynthesis > dTDP-rhamnose synthase (NRS-ER)
Species: Solanum lycopersicum
Database: MapMan bin assignment (MapMan store resource 539)
Identifier: 3.13.6.2
Parent bin: Carbohydrate metabolism > nucleotide sugar biosynthesis > nucleotide rhamnose biosynthesis

Genes assigned to this bin (1):
- LOC101249670 (bifunctional dTDP-4-dehydrorhamnose 3,5-epimerase/dTDP-4-dehydrorhamnose reductase)
